# Fructose and mannose metabolism - Marinobacterium iners
KEGG pathway mgeo00051
Organism: Marinobacterium iners (Prokaryotes > Bacteria > other Gammaproteobacteria > Marinobacterium)
Genes are placed on KEGG's reference pathway by orthology. The organism may not use every step.
Class: Metabolism > Carbohydrate metabolism

GDP-Man biosynthesis, Fru-6P => GDP-Man (module M01000, complete in this genome)
(1) D-Fructose 6-phosphate <=> D-Mannose 6-phosphate. D-Mannose 6-phosphate <=> D-Fructose 6-phosphate (R00772, EC 5.3.1.8). Catalysed by mannose-1-phosphate guanylyltransferase / mannose-6-phosphate isomerase: CFI10_06145.
(2) D-Mannose 6-phosphate <=> D-Mannose 1-phosphate (R01818, EC 5.4.2.8). Catalysed by phosphomannomutase / phosphoglucomutase: CFI10_18600.
(3) D-Mannose 1-phosphate => GDP-mannose. GTP + D-Mannose 1-phosphate <=> Diphosphate + GDP-mannose (R00885, EC 2.7.7.13). Catalysed by mannose-1-phosphate guanylyltransferase: CFI10_17145; mannose-1-phosphate guanylyltransferase / mannose-6-phosphate isomerase: CFI10_06145.

GDP-6-deoxy-Tal biosynthesis, GDP-Man => GDP-6-deoxy-Tal (module M01019, complete in this genome)
(1) GDP-mannose => GDP-4-dehydro-6-deoxy-D-mannose. GDP-mannose <=> GDP-4-dehydro-6-deoxy-D-mannose + H2O (R00888, EC 4.2.1.47). Catalysed by GDPmannose 4,6-dehydratase: gmd (CFI10_17115).
(2) GDP-4-dehydro-6-deoxy-D-mannose => GDP-6-deoxy-D-talose. GDP-6-deoxy-D-talose + NAD+ <=> GDP-4-dehydro-6-deoxy-D-mannose + NADH + H+ (R03396, EC 1.1.1.135). Catalysed by GDP-6-deoxy-D-talose 4-dehydrogenase: CFI10_17110. Alternatively: GDP-6-deoxy-D-talose + NADP+ <=> GDP-4-dehydro-6-deoxy-D-mannose + NADPH + H+ (R03398, EC 1.1.1.135). Catalysed by GDP-6-deoxy-D-talose 4-dehydrogenase: CFI10_17110.

Further reactions
- D-Fructose 6-phosphate => D-Fructose 1,6-bisphosphate. ATP + D-Fructose 6-phosphate <=> ADP + D-Fructose 1,6-bisphosphate (R00756, EC 2.7.1.11). Catalysed by 6-phosphofructokinase 1: pfkA (CFI10_18700).
- D-Fructose 1,6-bisphosphate => D-Fructose 6-phosphate. D-Fructose 1,6-bisphosphate + H2O <=> D-Fructose 6-phosphate + Orthophosphate (R00762, EC 3.1.3.11). Catalysed by fructose-1,6-bisphosphatase I: CFI10_05395.
- D-Fructose 1,6-bisphosphate <=> D-Glyceraldehyde 3-phosphate. D-Fructose 1,6-bisphosphate <=> Glycerone phosphate + D-Glyceraldehyde 3-phosphate (R01068, EC 4.1.2.13). Catalysed by fructose-bisphosphate aldolase, class II: CFI10_17940.
- D-Glyceraldehyde 3-phosphate <=> Glycerone phosphate (R01015, EC 5.3.1.1). Catalysed by triosephosphate isomerase (TIM): CFI10_16825.
- D-Fructose 1-phosphate <=> Glycerone phosphate + D-Glyceraldehyde (R02568, EC 4.1.2.13). Catalysed by fructose-bisphosphate aldolase, class II: CFI10_17940.

Modules complete in this genome
- GDP-Man biosynthesis, Fru-6P => GDP-Man (M01000)
- GDP-6-deoxy-Tal biosynthesis, GDP-Man => GDP-6-deoxy-Tal (M01019)
